Tricarboxylic acid cycle in Kribbella voronezhensis

Class: Carbohydrate metabolism. Proteins placed by automatic annotation (unreviewed entries).

Sub-pathway: isocitrate from oxaloacetate
Step 1 of 2: citrate synthase (unknown stereospecificity) (EC 2.3.3.16); citrate (Si)-synthase (EC 2.3.3.1). Genes: EV138_7209 (A0A4R7SU93), EV138_4521 (A0A4R7TFE3)
  oxaloacetate + acetyl-CoA + H2O = citrate + CoA + H(+) [RHEA:16845]
Step 2 of 2: aconitate hydratase (EC 4.2.1.3). Genes: EV138_0091 (A0A4R7T451)
  citrate = D-threo-isocitrate [RHEA:10336]

Sub-pathway: succinyl-CoA from 2-oxoglutarate (dehydrogenase route)
Step 1 of 1: dihydrolipoyllysine-residue succinyltransferase (EC 2.3.1.61); oxoglutarate dehydrogenase (succinyl-transferring) (EC 1.2.4.2). Genes: EV138_5451 (A0A4R7TJL5)
  N(6)-[(R)-dihydrolipoyl]-L-lysyl-[protein] + succinyl-CoA = N(6)-[(R)-S(8)-succinyldihydrolipoyl]-L-lysyl-[protein] + CoA [RHEA:15213]
  N(6)-[(R)-lipoyl]-L-lysyl-[protein] + 2-oxoglutarate + H(+) = N(6)-[(R)-S(8)-succinyldihydrolipoyl]-L-lysyl-[protein] + CO2 [RHEA:12188]

Sub-pathway: succinate from succinyl-CoA (ligase route)
Step 1 of 1: succinate--CoA ligase (ADP-forming) (EC 6.2.1.5); succinate--CoA ligase (GDP-forming) (EC 6.2.1.4). Genes: sucC (EV138_2265, A0A4R7TAN7), sucD (EV138_2264, A0A4R7TBL3)
  succinate + ATP + CoA = succinyl-CoA + ADP + phosphate [RHEA:17661]
  GTP + succinate + CoA = succinyl-CoA + GDP + phosphate [RHEA:22120]

Sub-pathway: fumarate from succinate (eukaryal route)
Step 1 of 1: succinate dehydrogenase (EC 1.3.5.1). Genes: EV138_2194 (A0A4R7TBE7)
  a quinone + succinate = fumarate + a quinol [RHEA:40523]

Sub-pathway: (S)-malate from fumarate
Step 1 of 1: fumarate hydratase (EC 4.2.1.2). Genes: fumC (EV138_5053, A0A4R7TIT9)
  (S)-malate = fumarate + H2O [RHEA:12460]

Not placed at a step:
Other members. Genes: EV138_7208 (A0A4R7SVF8), EV138_4726 (A0A4R7TFY4)
